Organism: Castor canadensis. Proteins placed by automatic annotation (unreviewed entries).

Sub-pathway: dUMP from dCTP (dUTP route)
Step 2 of 2: dUTP diphosphatase (EC 3.6.1.23). Genes: Dut (A0A250XV67)
  dUTP + H2O = dUMP + diphosphate + H(+) [RHEA:10248]

Pathway: dUMP biosynthesis (pyrimidine metabolism) in Castor canadensis.
